# Pentose and glucuronate interconversions - Rhizobium favelukesii
KEGG pathway rhl00040
Organism: Rhizobium favelukesii (Prokaryotes > Bacteria > Alphaproteobacteria > Rhizobium)
Projected from a reference pathway through KEGG orthologs, so not all of it need apply to this organism.
Class: Metabolism > Carbohydrate metabolism

Glucuronate degradation, glucuronate => pyruvate + glyceraldehyde-3P (module M00061, complete in this genome):
Step 1: D-Glucuronate <=> D-Fructuronate (R01482, EC 5.3.1.12). Catalysed by glucuronate isomerase: uxaC (LPU83_0167).
Step 2: D-Fructuronate <=> D-Mannonate. D-Mannonate + NAD+ <=> D-Fructuronate + NADH + H+ (R02454, EC 1.1.1.57). Catalysed by fructuronate reductase: uxuB (LPU83_0168).
Step 3: D-Mannonate <=> 2-Dehydro-3-deoxy-D-gluconate. D-Mannonate <=> 2-Dehydro-3-deoxy-D-gluconate + H2O (R05606, EC 4.2.1.8). Catalysed by mannonate dehydratase: uxuA (LPU83_pLPU83c0512), uxuA2 (LPU83_pLPU83d0206), uxuA (LPU83_pLPU83d1917).
Step 4: 2-Dehydro-3-deoxy-D-gluconate <=> 2-Dehydro-3-deoxy-6-phospho-D-gluconate. ATP + 2-Dehydro-3-deoxy-D-gluconate <=> ADP + 2-Dehydro-3-deoxy-6-phospho-D-gluconate (R01541, EC 2.7.1.45). Catalysed by 2-dehydro-3-deoxygluconokinase: kdgK (LPU83_3000).
Step 5: 2-Dehydro-3-deoxy-6-phospho-D-gluconate <=> Pyruvate + D-Glyceraldehyde 3-phosphate. 2-Dehydro-3-deoxy-6-phospho-D-gluconate <=> D-Glyceraldehyde 3-phosphate + Pyruvate (R05605, EC 4.1.2.14). Catalysed by 2-dehydro-3-deoxyphosphogluconate aldolase / (4S)-4-hydroxy-2-oxoglutarate aldolase: eda (LPU83_3645).

Further reactions:
* UDP-glucose <=> UDP-glucuronate. UDP-glucose + H2O + 2 NAD+ <=> UDP-glucuronate + 2 NADH + 2 H+ (R00286, EC 1.1.1.22). Catalysed by UDPglucose 6-dehydrogenase: ugdH (LPU83_3230), rkpK1 (LPU83_pLPU83d0362), rkpK3 (LPU83_pLPU83d1109).
* Xylitol <=> D-Xylulose. Xylitol + NAD+ <=> D-Xylulose + NADH + H+ (R01896, EC 1.1.1.9). Catalysed by D-xylulose reductase: LPU83_pLPU83d0057.
* D-Xylulose <=> D-Xylulose 5-phosphate. ATP + D-Xylulose <=> ADP + D-Xylulose 5-phosphate (R01639, EC 2.7.1.17). Catalysed by xylulokinase: xylB (LPU83_3668), LPU83_pLPU83d0396.
* D-Glucose 1-phosphate => UDP-glucose. UTP + D-Glucose 1-phosphate <=> Diphosphate + UDP-glucose (R00289, EC 2.7.7.9). Catalysed by UTP--glucose-1-phosphate uridylyltransferase: exoN (LPU83_3553).
* D-Galacturonate <=> D-Tagaturonate (R01983, EC 5.3.1.12). Catalysed by glucuronate isomerase: uxaC.
* L-Xylulose <=> L-Lyxose (R01906, EC 5.3.1.-). Catalysed by L-rhamnose isomerase / sugar isomerase: LPU83_pLPU83d1552.
* D-Xylonate <=> 2-Dehydro-3-deoxy-D-xylonate. D-Xylonate <=> 2-Dehydro-3-deoxy-D-xylonate + H2O (R02429, EC 4.2.1.82). Catalysed by xylonate dehydratase: LPU83_pLPU83d1905.
* 2,5-Dioxopentanoate => 2-Oxoglutarate. 2,5-Dioxopentanoate + NADP+ + H2O <=> 2-Oxoglutarate + NADPH + H+ (R00264, EC 1.2.1.26). Catalysed by 2,5-dioxopentanoate dehydrogenase: LPU83_0073.
* 2,5-Dioxopentanoate => 2-Oxoglutarate. 2,5-Dioxopentanoate + NAD+ + H2O <=> 2-Oxoglutarate + NADH + H+ (R11768, EC 1.2.1.-). Catalysed by alpha-ketoglutaric semialdehyde dehydrogenase: LPU83_3058.
* D-Xylose <=> D-Xylulose (R01432, EC 5.3.1.5). Catalysed by xylose isomerase: xylA (LPU83_3667).
* Xylitol => D-Xylose. Xylitol + Oxygen <=> D-Xylose + Hydrogen peroxide (R07152, EC 1.1.3.41). Catalysed by alditol oxidase: xyoA (LPU83_2792).
* 5-Dehydro-4-deoxy-D-glucuronate <=> (4S)-4,6-Dihydroxy-2,5-dioxohexanoate (R04383, EC 5.3.1.17). Catalysed by 4-deoxy-L-threo-5-hexosulose-uronate ketol-isomerase: kduI2 (LPU83_pLPU83d1431).
* 4-Deoxy-L-threo-hex-4-enopyranuronate <=> 5-Dehydro-4-deoxy-D-glucuronate (R13196, EC 4.2.99.25). Catalysed by unsaturated pyranuronate lyase: LPU83_pLPU83d1432.
* 2-Dehydro-3-deoxy-D-gluconate <=> (4S)-4,6-Dihydroxy-2,5-dioxohexanoate. 2-Dehydro-3-deoxy-D-gluconate + NAD+ <=> (4S)-4,6-Dihydroxy-2,5-dioxohexanoate + NADH + H+ (R01542, EC 1.1.1.127). Catalysed by 2-dehydro-3-deoxy-D-gluconate 5-dehydrogenase: kduD (LPU83_pLPU83d1433).
* D-Ribulose 5-phosphate <=> D-Xylulose 5-phosphate (R01529, EC 5.1.3.1). Catalysed by ribulose-phosphate 3-epimerase: rpe (LPU83_2316).
* D-Ribulose <=> D-Ribulose 5-phosphate. ATP + D-Ribulose <=> ADP + D-Ribulose 5-phosphate (R01526, EC 2.7.1.47). Catalysed by D-ribulokinase: LPU83_3709, FGGY (LPU83_pLPU83d1813); D-ribulokinase: LPU83_pLPU83d0370.
* Ribitol <=> D-Ribulose. Ribitol + NAD+ <=> D-Ribulose + NADH + H+ (R01895, EC 1.1.1.56). Catalysed by ribitol 2-dehydrogenase: rbtD1 (LPU83_pLPU83d0073), rbtD3 (LPU83_pLPU83d1812).

Modules complete in this genome:
* Glucuronate degradation, glucuronate => pyruvate + glyceraldehyde-3P (M00061)
